Organism: Danio rerio

Inferred computationally, by protein orthology, from the curated human pathway; names of forms and residue numbers follow that pathway's proteins.

Steps, following the curated links (steps without a link are placed after those that make their inputs):

(1) uridine + phosphate => alpha-D-ribose 1-phosphate + uracil
Equation: (d)Ura + Pi => Ura + R1P, dRibP
Takes place in: cytosol
Enzyme or catalyst: UPP2, uridine phosphorylase activity (EC 2.4.2.3)
Where:
  (d)Ura = any of Ura-Rib, dU
  Ura-Rib = uridine
  dU = 2'-deoxyuridine
  Ura = uracil
  R1P, dRibP = any of R1P, dRibP
  R1P = alpha-D-ribose 1-phosphate(2-)
  dRibP = 2-deoxy-D-ribofuranose 1-phosphate(2-)
PMID: 7488099, 19291308, 12849978
Follows, from another pathway: cytidine + H2O + H(+) => uridine + NH4(+)

(2) reduction of uracil to form dihydrouracil
Equation: Ura + NADPH + H+ => Hydrouracil + NADP+
Takes place in: cytosol
Enzyme or catalyst: DPYD dimer, dihydropyrimidine dehydrogenase (NADP+) activity (EC 1.3.1.2)
Where:
  Hydrouracil = 5,6-dihydrouracil
  DPYD dimer = complex of 4 FAD(3-), 4 Iron Sulfur Cluster, 2 DPYD (dpydb), 4 FMN
PMID: 8083224
Followed by: step 3

(3) conversion of 5,6-dihydrouracil to 3-ureidopropionate
Equation: Hydrouracil + H2O => UPROP + H+
Takes place in: cytosol
Enzyme or catalyst: DPYS tetramer, dihydropyrimidinase activity (EC 3.5.2.2)
Where:
  UPROP = N-carbamoyl-beta-alaninate
  DPYS tetramer = complex of 4 Zn2+, 4 DPYS
PMID: 9718352
Followed by: step 4

(4) conversion of 3-ureidopropionate to beta-alanine
Equation: UPROP + 2 H+ + H2O => b-Ala + CO2 + NH4+
Takes place in: cytosol
Enzyme or catalyst: UPB1:Zn2+, beta-ureidopropionase activity (EC 3.5.1.6)
Where:
  b-Ala = beta-alanine zwitterion
  UPB1:Zn2+ = complex of Zn2+, UPB1
PMID: 15385443

(5) reduction of thymine to form 5,6-Dihydrothymine
Equation: Thy + NADPH + H+ => NADP+ + Dihydrothymine
Takes place in: cytosol
Enzyme or catalyst: DPYD dimer, dihydropyrimidine dehydrogenase (NADP+) activity (EC 1.3.1.2)
Where:
  Thy = thymine
  Dihydrothymine = 5,6-dihydrothymine
PMID: 8083224
Followed by: step 6

(6) conversion of 5,6-Dihydrothymine to 3-Ureidoisobutyrate
Equation: Dihydrothymine + H2O => UIBA + H+
Takes place in: cytosol
Enzyme or catalyst: DPYS tetramer, dihydropyrimidinase activity (EC 3.5.2.2)
Where:
  UIBA = 3-ureidoisobutyrate(1-)
PMID: 9718352
Followed by: step 7

(7) conversion of 3-Ureidoiosbutyrate to 3-Aminoisobutyrate
Equation: UIBA + 2 H+ + H2O => 3AIB + CO2 + NH4+
Takes place in: cytosol
Enzyme or catalyst: UPB1:Zn2+, beta-ureidopropionase activity (EC 3.5.1.6)
Where:
  3AIB = (R)-3-aminoisobutyric acid zwitterion
PMID: 10989446, 15385443

(8) UMP + H2O => uridine + phosphate
Equation: (d)CMP, TMP, (d)UMP + H2O => Pi + (d)C, T, (d)U
Takes place in: cytosol
Enzyme or catalyst: NT5C1A tetramer, 5'-nucleotidase activity (EC 3.1.3.5)
Activators (+): ADP
Where:
  (d)CMP, TMP, (d)UMP = any of CMP, dCMP, TMP, UMP, dUMP
  CMP = cytidine 5'-monophosphate(2-)
  dCMP = 2'-deoxycytosine 5'-monophosphate(2-)
  TMP = dTMP(2-)
  UMP = uridine 5'-monophosphate(2-)
  (d)C, T, (d)U = any of Cyt-Rib, dC, Thy-dRib, Ura-Rib, dU
  Cyt-Rib = cytidine
  dC = 2'-deoxycytidine
  Thy-dRib = thymidine
  NT5C1A tetramer = complex of 4 Mg2+, 4 nt5c1aa
PMID: 12947102, 2344353, 11133996, 10364222

(9) UMP + H2O => uridine + phosphate
Equation: H2O + CMP, TMP, UMP => Pi + Cyt-Rib, Thy-dRib, Ura-Rib
Takes place in: extracellular region
Enzyme or catalyst: NT5E:Zn2+ dimer [plasma membrane], 5'-nucleotidase activity (EC 3.1.3.5)
Where:
  CMP, TMP, UMP = any of CMP, TMP, UMP
  Cyt-Rib, Thy-dRib, Ura-Rib = any of Cyt-Rib, Thy-dRib, Ura-Rib
  NT5E:Zn2+ dimer = complex of 2 Zn2+, 2 NT5E
PMID: 2129526, 2826576, 16377327

(10) UMP + H2O => uridine + phosphate
Equation: (d)CMP, TMP, (d)UMP + H2O => Pi + (d)C, T, (d)U
Takes place in: cytosol
Enzyme or catalyst: NT5C3 holoenzyme, 5'-nucleotidase activity (EC 3.1.3.5)
Where:
  NT5C3 holoenzyme = complex of NT5C3-4 (nt5c3a), Mg2+
PMID: 9428647, 12580951, 11795870, 11369620

Members (7): dpydb, dpys, nt5c1aa, nt5c3a, nt5e, upb1, upp2

Name of the pathway: Pyrimidine catabolism
Reactome R-DRE-73621; GO: pyrimidine nucleoside catabolic process (GO:0046135)

Part of: Nucleotide catabolism

PMID: 10989446, 3090932